Organism: Zea mays CML103
Source: MaizeGDB_E2P2_CML103 E2P2 pathway table (computationally predicted pathway/genome database)

Steps:
1. oleoyl-CoA + a glycerolipid <=> a [glycerolipid]-oleate + coenzyme A (EC 2.3.1.23)
   enzyme: 1-acylglycerophosphocholine O-acyltransferase, encoded by Zm00021ab253970, Zm00021ab369930, Zm00021ab441010
2. a [glycerolipid]-oleate + 2 reduced ferredoxin [iron-sulfur] cluster + dioxygen + 2 H+ => a [glycerolipid]-linoleate + 2 oxidized ferredoxin [iron-sulfur] cluster + 2 H2O (EC 1.14.19.23)
   enzyme: acyl-lipid (n+3)-(Z)-desaturase (ferredoxin), encoded by Zm00021ab041110
3. a [glycerolipid]-oleate + 2 ferrocytochrome b5 + dioxygen + 2 H+ => a [glycerolipid]-linoleate + 2 ferricytochrome b5 + 2 H2O (EC 1.14.19.22)
   no enzyme is linked to this step in the database
   follows step 1
4. a [glycerolipid]-linoleate + coenzyme A => linoleoyl-CoA + a glycerolipid (EC 2.3.1.23)
   no enzyme is linked to this step in the database
   follows step 2

Genes (4): Zm00021ab253970, Zm00021ab369930, Zm00021ab441010, Zm00021ab041110

The pathway described above is: linoleate biosynthesis I (plants)

Identifier: PWY-5995
Pathway class: Linoleate Biosynthesis
Linked pathways: oleoyl-CoA -> oleate biosynthesis I (plants); a [glycerolipid]-linoleate -> α-linolenate biosynthesis I (plants and red algae)
Evidence in the reference record: curator inference

Summary (from the reference record of this pathway):
Linoleate (18:2) is a polyunsaturated fatty acid that is abundant in many vegetable oils, especially safflower and sunflower oils. It is an essential dietary requirement for all mammals that lack the delta12 desaturase that produces it. Linolenate (18:3), a further desaturated form from linoleate is the precursor of plant hormone jasmonic acids. Linoleate is derived from oleate (18:1). The second double bound was inserted after oleate is attached to lipids (see glycolipid desaturation, phospholipid desaturation). As depicted here, free oleate after released from oleoyl-[acp], is activated as oleoyl-CoA. Oleoyl-CoA is then incorporated into lipids and is further desaturated to linoleoyl groups.
